Organism: Populus trichocarpa
Source: MapMan bin assignment (PLAZA 5.0)

Genes assigned to this bin (14):
- LOC7478773 (transcription factor GTE7)
- LOC7470801 (transcription factor GTE12)
- LOC18104517 (transcription factor GTE4)
- LOC7489638 (transcription factor GTE6)
- LOC7471842 (transcription factor GTE10)
- LOC7477778 (transcription factor GTE1)
- LOC18103285 (transcription factor GTE4)
- LOC18103802 (transcription factor GTE10)
- LOC7487584 (transcription factor GTE4)
- LOC7467458 (transcription factor GTE4)
- LOC7457882 (transcription factor GTE6)
- LOC7478691 (transcription factor GTE7)
- LOC7456210 (transcription factor GTE8)
- LOC18105860 (transcription factor GTE8)

MapMan bin: RNA biosynthesis > transcriptional regulation > transcriptional co-activator (BET/GTE)
Identifier: 15.5.52
Parent bin: RNA biosynthesis > transcriptional regulation
